N(7)-methylguanine-tRNA biosynthesis in Solemya pervernicosa gill symbiont

Class: tRNA modification. Proteins placed by automatic annotation (unreviewed entries).

Member: tRNA (guanine(46)-N(7))-methyltransferase (EC 2.1.1.33). Genes: trmB (BOW53_11460, A0A1T2L318)
  guanosine(46) in tRNA + S-adenosyl-L-methionine = N(7)-methylguanosine(46) in tRNA + S-adenosyl-L-homocysteine [RHEA:42708]
